MapMan bin: Cytoskeleton organisation > microfilament network > actin polymerisation > Arp2/3 actin polymerization initiation complex > component ArpC5
Species: Populus trichocarpa
Database: MapMan bin assignment (PLAZA 5.0)
Identifier: 20.2.2.1.7
Parent bin: Cytoskeleton organisation > microfilament network > actin polymerisation > Arp2/3 actin polymerization initiation complex

Genes assigned to this bin (2):
- LOC7453909 (actin-related protein 2/3 complex subunit 5A)
- LOC18105042 (actin-related protein 2/3 complex subunit 5A)
